One subsystem of Gut microbiome atlas model msp_0181, a genome-scale metabolic model of unclassified Marvinbryantia (metagenomic species pangenome msp_0181): 6 reactions.
The model file names no subsystems; reactions are grouped by the subsystem or pathway that their identifiers have in BiGG, VMH, KEGG or MetaCyc, so a group may be only a fragment of its pathway.

reaction | equation | compartment | EC | gene rule | PMID
Isocitrate:NADP+ oxidoreductase (decarboxylating) | NADP + Isocitrate => NADPH + CO2 + 2-Oxoglutarate | cytosol | 1.1.1.42 | - | -
glutathione hydralase (periplasmic) | H2O + GSH <=> L-Glutamate + Cys-Gly | cytosol | 2.3.2.2, 3.4.11.4 | - | -
L-Glutamate:L-cysteine gamma-ligase (ADP-forming) | ATP + L-Glutamate + L-Cysteine => ADP + Phosphate + H+ + gamma-Glutamylcysteine | cytosol | 6.3.2.2 | - | -
membrane alanyl aminopeptidase | H2O + Cys-Gly <=> Glycine + L-Cysteine | cytosol | 3.4.11.2, 3.4.11.1, 3.4.11.23, 3.4.13.3 | - | -
2'-deoxyribonucleoside-diphosphate:tryparedoxin-disulfide | H2O + 2'-Deoxyribonucleoside diphosphate + Tryparedoxin disulfide => 2 H+ + Ribonucleoside diphosphate + Tryparedoxin | cytosol | 1.17.4.1 | - | -
2'-deoxyribonucleoside-diphosphate:trypanothione-disulfide | TSH + Ribonucleoside diphosphate => H2O + TSST + 2'-Deoxyribonucleoside diphosphate | cytosol | 1.17.4.1 | - | -

Subsystem: Glutathione metabolism